Organism: Gibbsiella quercinecans. Proteins placed by automatic annotation (unreviewed entries).

Member: enoyl-[acyl-carrier-protein] reductase (NADH) (EC 1.3.1.9); trans-2-enoyl-CoA reductase (NAD(+)) (EC 1.3.1.44). Genes: fabV (AWC35_24085, A0A250B8A0)
  a 2,3-saturated acyl-[ACP] + NAD(+) = a (2E)-enoyl-[ACP] + NADH + H(+) [RHEA:10240]
  a 2,3-saturated acyl-CoA + NAD(+) = a (2E)-enoyl-CoA + NADH + H(+) [RHEA:18177]
Member: beta-ketoacyl-[acyl-carrier-protein] synthase III (EC 2.3.1.180). Genes: fabH (AWC35_01095, A0A250AVR6)
  malonyl-[ACP] + acetyl-CoA + H(+) = 3-oxobutanoyl-[ACP] + CO2 + CoA [RHEA:12080]
Member: 3-hydroxyacyl-[acyl-carrier-protein] dehydratase (EC 4.2.1.59); trans-2-decenoyl-[acyl-carrier-protein] isomerase (EC 5.3.3.14). Genes: fabA (AWC35_20375, A0A250B5X1)
  a (3R)-hydroxyacyl-[ACP] = a (2E)-enoyl-[ACP] + H2O [RHEA:13097]
  (3R)-hydroxydecanoyl-[ACP] = (2E)-decenoyl-[ACP] + H2O [RHEA:41860]
  (2E)-decenoyl-[ACP] = (3Z)-decenoyl-[ACP] [RHEA:23568]
Member: 3-oxoacyl-[acyl-carrier-protein] reductase (EC 1.1.1.100). Genes: fabG (AWC35_01085, A0A250AW60)
  a (3R)-hydroxyacyl-[ACP] + NADP(+) = a 3-oxoacyl-[ACP] + NADPH + H(+) [RHEA:17397]
Member: beta-ketoacyl-[acyl-carrier-protein] synthase I (EC 2.3.1.41). Genes: AWC35_19515 (A0A250B5D7)
  a fatty acyl-[ACP] + malonyl-[ACP] + H(+) = a 3-oxoacyl-[ACP] + holo-[ACP] + CO2 [RHEA:22836]
  (3Z)-decenoyl-[ACP] + malonyl-[ACP] + H(+) = 3-oxo-(5Z)-dodecenoyl-[ACP] + holo-[ACP] + CO2 [RHEA:54940]
Member: beta-ketoacyl-[acyl-carrier-protein] synthase I (EC 2.3.1.41); beta-ketoacyl-[acyl-carrier-protein] synthase II (EC 2.3.1.179). Genes: AWC35_01075 (A0A250AW10)
  a fatty acyl-[ACP] + malonyl-[ACP] + H(+) = a 3-oxoacyl-[ACP] + holo-[ACP] + CO2 [RHEA:22836]
  (9Z)-hexadecenoyl-[ACP] + malonyl-[ACP] + H(+) = 3-oxo-(11Z)-octadecenoyl-[ACP] + holo-[ACP] + CO2 [RHEA:55040]
Member: [acyl-carrier-protein] S-malonyltransferase (EC 2.3.1.39). Genes: AWC35_01090 (A0A250AVU2)
  holo-[ACP] + malonyl-CoA = malonyl-[ACP] + CoA [RHEA:41792]
Other members. Genes: AWC35_03045 (A0A250AWW1), acpP (AWC35_03090, A0A250AX37), AWC35_13900 (A0A250B2F7), acpP (AWC35_01080, A0A250B800), AWC35_03030 (A0A250B8A1)

Pathway: fatty acid biosynthesis (lipid metabolism) in Gibbsiella quercinecans.
